TCA cycle, glyoxylate bypass in Sulfolobus acidocaldarius DSM 639

Genome GCF_000012285.1 (Crenarchaeota); 2 of 2 orthologous groups present.

- AceA, Isocitrate lyase (COG2224; EC 4.1.3.1): SACI_RS10590 (WP_011278979.1, 437 aa)
- AceB, Malate synthase (COG2225; EC 2.3.3.9): SACI_RS10585 (WP_011278978.1, 824 aa)
